A KEGG organism pathway
Organism: Frankia casuarinae (Prokaryotes > Bacteria > Actinomycetota > Frankia)
Derived from the reference map by orthology, which does not show that the pathway is active here.

[Interactions and regulation (reference wiring, genes placed by orthology)]
Orthophosphate is linked to Francci3_0470 [senX3] (relation type not given).
Francci3_0470 [senX3] activates Francci3_0471 [regX3]/Francci3_4309 [regX3] by phosphorylation.
Francci3_0471 [regX3]/Francci3_4309 [regX3] induces expression of Francci3_4265 [pstS] and Francci3_0470 [senX3].
Potassium cation activates Francci3_3283 [kdpD].
Francci3_3283 [kdpD] activates Francci3_3284 [kdpE]/Francci3_3288 [kdpE] by phosphorylation.
Francci3_3284 [kdpE]/Francci3_3288 [kdpE] induces expression of Francci3_3287 [kdpA], Francci3_3286 [kdpB] and Francci3_3285 [kdpC].
Francci3_1156 [mprB] activates Francci3_1155 [mprA] by phosphorylation.
Francci3_1155 [mprA] induces expression of Francci3_0069 [pepD].
CO is linked to Francci3_1560 [devS]/Francci3_1486 [devS]/Francci3_3251 [devS] (relation type not given).
Francci3_1560 [devS]/Francci3_1486 [devS]/Francci3_3251 [devS] activates Francci3_2258 [devR]/Francci3_1487 [devR]/Francci3_3253 [devR] by phosphorylation.
Nitric oxide is linked to Francci3_1560 [devS]/Francci3_1486 [devS]/Francci3_3251 [devS] (relation type not given).
Francci3_0420 [glnD] activates Francci3_0421 [glnB]/Francci3_0032 [glnB].
Hydrogen is linked to the complex of Francci3_1077 [hupU] + Francci3_1076 [hupV] (relation type not given).

[Genes]
Francci3_1011: Alkaline phosphatase [K01113; EC 3.1.3.1]
Francci3_3820: Alkaline phosphatase [K01113; EC 3.1.3.1]
Francci3_0470: histidine kinase [K07768; EC 2.7.13.3]
Francci3_0471: two component transcriptional regulator, winged helix family [K07776]
Francci3_4309: two component transcriptional regulator, winged helix family [K07776]
Francci3_4265: phosphate ABC transporter substrate-binding protein, PhoT family [K02040]
Francci3_3283: osmosensitive K+ channel signal transduction histidine kinase [K07646; EC 2.7.13.3]
Francci3_3284: two component transcriptional regulator, winged helix family [K07667]
Francci3_3288: two component transcriptional regulator, winged helix family [K07667]
Francci3_3287: potassium-transporting ATPase, A subunit [K01546]
Francci3_3286: Potassium-translocating P-type ATPase, B subunit [K01547; EC 7.2.2.6]
Francci3_3285: K+ transporting ATPase, KdpC subunit [K01548]
Francci3_1653: cytochrome oxidase assembly [K02259; EC 1.17.99.9]
Francci3_1156: periplasmic sensor signal transduction histidine kinase [K07653; EC 2.7.13.3]
Francci3_1155: two component transcriptional regulator, winged helix family [K07669]
Francci3_0069: peptidase S1 and S6, chymotrypsin/Hap [K08372; EC 3.4.21.-]
Francci3_0001: chromosomal replication initiator protein DnaA [K02313]
Francci3_1821: Lantibiotic dehydratase-like [K20483; EC 3.13.2.4]
Francci3_3315: Lantibiotic dehydratase-like [K20483; EC 3.13.2.4]
Francci3_2033: Lantibiotic dehydratase-like [K20483; EC 3.13.2.4]
Francci3_1127: Lantibiotic dehydratase-like [K20483; EC 3.13.2.4]
Francci3_1822: conserved hypothetical protein [K20484; EC 3.13.2.4]
Francci3_1126: Lanthionine synthetase C-like [K20484; EC 3.13.2.4]
Francci3_2032: conserved hypothetical protein [K20484; EC 3.13.2.4]
Francci3_0205: hypothetical protein [K20484; EC 3.13.2.4]
Francci3_3314: conserved hypothetical protein [K20484; EC 3.13.2.4]
Francci3_3531: hypothetical protein [K20484; EC 3.13.2.4]
Francci3_3997: hypothetical protein [K20484; EC 3.13.2.4]
Francci3_2166: Citrate lyase [K01644; EC 4.1.3.34]
Francci3_2804: Citrate lyase [K01644; EC 4.1.3.34]
Francci3_2925: HpcH/HpaI aldolase [K01644; EC 4.1.3.34]
Francci3_3751: malate dehydrogenase [K00027; EC 1.1.1.38]
Francci3_0427: Malic enzyme-like [K00027; EC 1.1.1.38]
Francci3_4209: two component transcriptional regulator, LuxR family [K07693]
Francci3_1560: putative signal transduction histidine kinase [K07682; EC 2.7.13.3]
Francci3_1486: putative signal transduction histidine kinase [K07682; EC 2.7.13.3]
Francci3_3251: putative signal transduction histidine kinase [K07682; EC 2.7.13.3]
Francci3_2258: two component transcriptional regulator, LuxR family [K07695]
Francci3_1487: two component transcriptional regulator, LuxR family [K07695]
Francci3_3253: two component transcriptional regulator, LuxR family [K07695]
Francci3_4297: type II secretion system protein E [K02283; EC 7.4.2.8]
Francci3_0779: type II secretion system protein E [K02283; EC 7.4.2.8]
Francci3_1736: type II secretion system protein E [K02283; EC 7.4.2.8]
Francci3_3332: type II secretion system protein E [K02283; EC 7.4.2.8]
Francci3_0780: type II secretion system protein [K12510]
Francci3_4298: type II secretion system protein [K12510]
Francci3_0781: type II secretion system protein [K12511]
Francci3_1734: type II secretion system protein [K12511]
Francci3_3330: type II secretion system protein [K12511]
Francci3_0420: UTP-GlnB (protein PII) uridylyltransferase, GlnD [K00990; EC 2.7.7.59]
Francci3_0421: nitrogen regulatory protein P-II [K04751]
Francci3_0032: nitrogen regulatory protein P-II [K04751]
Francci3_0315: L-glutamine synthetase [K01915; EC 6.3.1.2]
Francci3_3142: L-glutamine synthetase [K01915; EC 6.3.1.2]
Francci3_3143: L-glutamine synthetase [K01915; EC 6.3.1.2]
Francci3_3145: L-glutamine synthetase [K01915; EC 6.3.1.2]
Francci3_4059: L-glutamine synthetase [K01915; EC 6.3.1.2]
Francci3_4451: Acetyl-CoA C-acyltransferase [K00626; EC 2.3.1.9]
Francci3_3687: Acetyl-CoA C-acetyltransferase [K00626; EC 2.3.1.9]
Francci3_2244: Thiolase [K00626; EC 2.3.1.9]
Francci3_2502: Thiolase [K00626; EC 2.3.1.9]
Francci3_1077: hydrogenase (NiFe) small subunit (hydA) [K23548; EC 1.12.99.6]
Francci3_1076: Hydrogen:quinone oxidoreductase [K23549; EC 1.12.99.6]
Francci3_1941: NADH ubiquinone oxidoreductase, 20 kDa subunit [K06282; EC 1.12.99.6]
Francci3_1942: Hydrogen:quinone oxidoreductase [K06281; EC 1.12.99.6]
Francci3_4286: transcriptional regulator, Crp/Fnr family [K10914]
Francci3_2741: cyclic nucleotide-binding domain (cNMP-BD) protein [K10914]
Francci3_3629: transcriptional regulator, Crp/Fnr family [K10914]
Francci3_4499: cyclic nucleotide-binding domain (cNMP-BD) protein [K10914]
Francci3_0256: cytochrome bd quinol oxidase subunit 1 apoprotein [K00425; EC 7.1.1.7]
Francci3_0257: cytochrome bd quinol oxidase subunit 2 apoprotein [K00426; EC 7.1.1.7]
Francci3_1290: protein tyrosine phosphatase [K25307; EC 3.1.3.48]
Francci3_1308: UDP-N-acetylglucosamine 2-epimerase [K01791; EC 5.1.3.14]

The pathway described above: Two-component system - Frankia casuarinae
KEGG pathway fra02020
Class: Environmental Information Processing > Signal transduction

Two-component signal transduction systems enable bacteria to sense, respond, and adapt to changes in their environment or in their intracellular state. Each two-component system consists of a sensor protein-histidine kinase (HK) and a response regulator (RR). In the prototypical two-component pathway, the sensor HK phosphorylates its own conserved His residue in response to a signal(s) in the environment. Subsequently, the phosphoryl group of HK is transferred onto a specific Asp residue on the RR. The activated RR can then effect changes in cellular physiology, often by regulating gene expression. Two-component pathways thus often enable cells to sense and respond to stimuli by inducing changes in transcription.
